One subsystem of AGORA2 Actinomyces ihuae DSM 100538, a genome-scale metabolic model of Actinomyces ihuae DSM 100538, version 2.01: 39 reactions and 17 genes.

reaction | equation | compartment | EC | gene rule | PMID
CDP-glycerol polyglycerophosphate glycerophosphotransferase | N-Acetyl-beta-D-mannosaminyl-1,4-N-acetyl-D- glucosaminyldiphosphoundecaprenol + 45 CDPglycerol <-> 45 CMP + 45 H+ + Prenol-45n teichoic acid | cytosol | - | - | -
D-alanine-polyphosphoribitol ligase | 45 D-alanine + 45 ATP + Prenol-45n teichoic acid -> 45 AMP + 45 H2O + 45 Diphosphate + Prenol-45n teichoic acid-alanine substituted | cytosol | - | - | -
Teichoic acid D-alanine substituted export | Peptidoglycan polymer (n-1 subunits) + Prenol-45n teichoic acid-alanine substituted <-> glycerol teichoic acid (n=45), linked, D-ala substituted + Undecaprenyl phosphate | cytosol | - | - | -
UDP-N-acetylglucosamine:undecaprenylphosphate N-acetylglucosamine -1-phosphate transferase | UDP-N-acetyl-alpha-D-glucosamine(2-) + Undecaprenyl phosphate -> UMP + Undecaprenyl diphospho N-acetyl-glucosamine | cytosol | 2.7.8.33 | GCF_001457875__.RAST.CDS.1031 | -
Minor teichoic acid synthesis (n=30) | H2O + 30 UDP-N-acetyl-D-galactosamine(2-) + 30 UDPglucose <-> minor teichoic acid (acetylgalactosamine glucose phosphate, n=30) + 30 UDP + 30 UMP | cytosol | - | - | -
phospho-N-acetylmuramoyl-pentapeptide-transferase (gamma-glutamate) | UDP-N-acetylmuramoyl-L-alanyl-gamma-D-glutamyl-L-lysyl-D-alanyl-D-alanine + Undecaprenyl phosphate -> Undecaprenyl-diphospho-N-acetylmuramoyl-L-alanyl-gamma-D-glutamyl-L-lysyl-D-alanyl-D-alanine + UMP | cytosol | 2.7.8.13 | GCF_001457875__.RAST.CDS.518 | -
UDP-N-acetylglucosamine-N-acetylmuramyl-(pentapeptide)pyrophosphoryl-undecaprenol N-acetylglucosamine transferase | Undecaprenyl-diphospho-N-acetylmuramoyl-L-alanyl-gamma-D-glutamyl-L-lysyl-D-alanyl-D-alanine + UDP-N-acetyl-alpha-D-glucosamine(2-) -> H+ + Undecaprenyl-diphospho-N-acetylmuramoyl-(N-acetylglucosamine)-L-alanyl-gamma-D-glutamyl-L-lysyl-D-alanyl-D-alanine + UDP | cytosol | 2.4.1.227 | GCF_001457875__.RAST.CDS.521 | -
glutamine synthetase (uaaGgla) | ATP + Ammonium + Undecaprenyl-diphospho-N-acetylmuramoyl-(N-acetylglucosamine)-L-alanyl-gamma-D-glutamyl-L-lysyl-D-alanyl-D-alanine -> ADP + H+ + phosphate + Undecaprenyl-diphospho-N-acetylmuramoyl-(N-acetylglucosamine)-L-alanyl-D-isoglutaminyl-L-lysyl-D-alanyl-D-alanine | cytosol | 6.3.1.2 | GCF_001457875__.RAST.CDS.692 or GCF_001457875__.RAST.CDS.759 | -
phospho-N-acetylmuramoyl-pentapeptide-transferase (meso-2,6-diaminopimelate) | Undecaprenyl phosphate + UDP-N-acetylmuramoyl-L-alanyl-D-glutamyl-meso-2,6-diaminopimeloyl-D-alanyl-D-alanine -> Undecaprenyl-diphospho-N-acetylmuramoyl-L-alanyl-D-glutamyl-meso-2,6-diaminopimeloyl-D-alanyl-D-alanine + UMP | cytosol | 2.7.8.13 | GCF_001457875__.RAST.CDS.518 | -
UDP-N-acetylglucosamine-N-acetylmuramyl-(pentapeptide)pyrophosphoryl-undecaprenol N-acetylglucosamine transferase | UDP-N-acetyl-alpha-D-glucosamine(2-) + Undecaprenyl-diphospho-N-acetylmuramoyl-L-alanyl-D-glutamyl-meso-2,6-diaminopimeloyl-D-alanyl-D-alanine -> H+ + Undecaprenyl-diphospho-N-acetylmuramoyl-(N-acetylglucosamine)-L-ala-D-glu-meso-2,6-diaminopimeloyl-D-ala-D-ala + UDP | cytosol | 2.4.1.227 | GCF_001457875__.RAST.CDS.521 | -
glutamine synthetase (uaagmda) | ATP + Ammonium + Undecaprenyl-diphospho-N-acetylmuramoyl-(N-acetylglucosamine)-L-ala-D-glu-meso-2,6-diaminopimeloyl-D-ala-D-ala -> ADP + H+ + phosphate + Undecaprenyl-diphospho-N-acetylmuramoyl-(N-acetylglucosamine)-L-alanyl-D-glutaminyl-meso-2,6-diaminopimeloyl-D-alanyl-D-alanine | cytosol | 6.3.1.2 | GCF_001457875__.RAST.CDS.759 or GCF_001457875__.RAST.CDS.692 | -
Peptidoglycan subunit synthesis | Peptidoglycan polymer (n-1 subunits) + H+ + Undecaprenyl-diphospho-N-acetylmuramoyl-(N-acetylglucosamine)-L-ala-D-glu-meso-2,6-diaminopimeloyl-D-ala-D-ala -> Peptidoglycan polymer (n subunits) + CO2 + Undecaprenyl diphosphate | cytosol | - | GCF_001457875__.RAST.CDS.1899 or GCF_001457875__.RAST.CDS.1737 | -
undecaprenyl-diphosphatase | H2O + Undecaprenyl diphosphate -> H+ + phosphate + Undecaprenyl phosphate | cytosol | 3.6.1.27 | GCF_001457875__.RAST.CDS.718 | -
Teichoic acid glucose substituted export | Peptidoglycan polymer (n-1 subunits) + Prenol-45n teichoic acid-glucose substituted <-> glycerol teichoic acid (n=45), linked, glucose substituted + Undecaprenyl phosphate | cytosol | - | - | -
Teichoic acid unsubstituted export | Peptidoglycan polymer (n-1 subunits) + Prenol-45n teichoic acid <-> glycerol teichoic acid (n=45), linked, unsubstituted + Undecaprenyl phosphate | cytosol | - | - | -
Polyglycerol-phosphate alpha-glucosyltransferase | Prenol-45n teichoic acid + 45 UDPglucose <-> 45 H+ + Prenol-45n teichoic acid-glucose substituted + 45 UDP | cytosol | - | - | -
glucosamine-1-phosphate N-acetyltransferase | Acetyl-CoA + D-Glucosamine 1-phosphate -> N-Acetyl-D-glucosamine 1-phosphate + CoA + H+ | cytosol | 2.3.1.157 | GCF_001457875__.RAST.CDS.1117 and GCF_001457875__.RAST.CDS.1117 | -
glutamine synthetase (uaaAgld) | ATP + Ammonium + Undecaprenyl-diphospho-N-acetylmuramoyl-(N-acetylglucosamine)-L-alanyl-D-glutamyl-L-lysyl-D-alanyl-D-alanine -> ADP + H+ + phosphate + Undecaprenyl-diphospho-N-acetylmuramoyl-(N-acetylglucosamine)-L-alanyl-D-glutaminyl-L-lysyl-D-alanyl-D-alanine | cytosol | 6.3.1.2 | GCF_001457875__.RAST.CDS.692 or GCF_001457875__.RAST.CDS.759 | -
murein D,D-carboxypeptidase (murein5px4p) (periplasm) | H2O + two disacharide linked murein units, pentapeptide crosslinked tetrapeptide (A2pm->D-ala) (middle of chain) <-> D-alanine + two disacharide linked murein units, tetrapeptide corsslinked tetrapeptide (A2pm->D-ala) (middle of chain) | cytosol | - | GCF_001457875__.RAST.CDS.1373 or GCF_001457875__.RAST.CDS.1229 | -
murein D,D-carboxypeptidase (murein5p4p) (periplasm) | H2O + two linked disacharide pentapeptide and tetrapeptide murein units (uncrosslinked, middle of chain) <-> D-alanine + two linked disacharide tetrapeptide murein units (uncrosslinked, middle of chain) | cytosol | - | GCF_001457875__.RAST.CDS.1373 or GCF_001457875__.RAST.CDS.1229 | -
murein D,D-endopeptidase (murein4px4p) (periplasm) | H2O + two disacharide linked murein units, tetrapeptide corsslinked tetrapeptide (A2pm->D-ala) (middle of chain) <-> two linked disacharide tetrapeptide murein units (uncrosslinked, middle of chain) | cytosol | - | GCF_001457875__.RAST.CDS.1229 or GCF_001457875__.RAST.CDS.1373 | -
murein D,D-endopeptidase (murein4px4px4p) (periplasm) | H2O + three disacharide linked murein units (tetrapeptide crosslinked tetrapeptide (A2pm->D-ala) & tetrapeptide corsslinked tetrapepti... <Preview truncated at 128 characters> <-> three disacharide linked murein units (tetrapeptide crosslinked tetrapeptide (A2pm->D-ala), one uncrosslinked tetrapaptide) (mid... <Preview truncated at 128 characters> | cytosol | - | GCF_001457875__.RAST.CDS.1229 or GCF_001457875__.RAST.CDS.1373 | -
phosphoglucosamine mutase | D-Glucosamine 1-phosphate <-> D-Glucosamine 6-phosphate | cytosol | 5.4.2.10 | GCF_001457875__.RAST.CDS.1243 | -
myristoyl-lipoteichoic acid synthesis (n=24), linked, N-acetylglucosamine substituted | Myristoyllipoteichoic acid (n=24), linked, unsubstituted + 24 UDP-N-acetyl-alpha-D-glucosamine(2-) <-> 24 H+ + Myristoyllipoteichoic acid (n=24), linked, N-acetyl-D-glucosamine + 24 UDP | cytosol | 2.7.8.- | GCF_001457875__.RAST.CDS.1031 | -
palmitoyl-lipoteichoic acid synthesis (n=24), linked, N-acetylglucosamine substituted | Palmitoyllipoteichoic acid (n=24), linked, unsubstituted + 24 UDP-N-acetyl-alpha-D-glucosamine(2-) <-> 24 H+ + Palmitoyllipoteichoic acid (n=24), linked, N-acetyl-D-glucosamine + 24 UDP | cytosol | 2.7.8.- | GCF_001457875__.RAST.CDS.1031 | -
stearoyl-lipoteichoic acid synthesis (n=24), linked, N-acetylglucosamine substituted | Stearoyllipoteichoic acid (n=24), linked, unsubstituted + 24 UDP-N-acetyl-alpha-D-glucosamine(2-) <-> 24 H+ + Stearoyllipoteichoic acid (n=24), linked, N-acetyl-D-glucosamine + 24 UDP | cytosol | 2.7.8.- | GCF_001457875__.RAST.CDS.1031 | -
anteisopentadecanoyl-lipoteichoic acid synthesis (n=24), linked, N-acetylglucosamine substituted | Anteisopentadecanoyllipoteichoic acid (n=24), linked, unsubstituted + 24 UDP-N-acetyl-alpha-D-glucosamine(2-) <-> Anteisopentadecanoyllipoteichoic acid (n=24), linked, N-acetyl-D-glucosamine + 24 H+ + 24 UDP | cytosol | 2.7.8.- | GCF_001457875__.RAST.CDS.1031 | -
anteisoheptadecanoyl-lipoteichoic acid synthesis (n=24), linked, N-acetylglucosamine substituted | Anteisoheptadecanoyllipoteichoic acid (n=24), linked, unsubstituted + 24 UDP-N-acetyl-alpha-D-glucosamine(2-) <-> Anteisoheptadecanoyllipoteichoic acid (n=24), linked, N-acetyl-D-glucosamine + 24 H+ + 24 UDP | cytosol | 2.7.8.- | GCF_001457875__.RAST.CDS.1031 | -
isotetradecanoyl-lipoteichoic acid synthesis (n=24), linked, N-acetylglucosamine substituted | Isotetradecanoyllipoteichoic acid (n=24), linked, unsubstituted + 24 UDP-N-acetyl-alpha-D-glucosamine(2-) <-> 24 H+ + Isotetradecanoyllipoteichoic acid (n=24), linked, N-acetyl-D-glucosamine + 24 UDP | cytosol | 2.7.8.- | GCF_001457875__.RAST.CDS.1031 | -
isopentadecanoyl-lipoteichoic acid synthesis (n=24), linked, N-acetylglucosamine substituted | Isopentadecanoyllipoteichoic acid (n=24), linked, unsubstituted + 24 UDP-N-acetyl-alpha-D-glucosamine(2-) <-> 24 H+ + Isopentadecanoyllipoteichoic acid (n=24), linked, N-acetyl-D-glucosamine + 24 UDP | cytosol | 2.7.8.- | GCF_001457875__.RAST.CDS.1031 | -
isohexadecanoyl-lipoteichoic acid synthesis (n=24), linked, N-acetylglucosamine substituted | Isohexadecanoyllipoteichoic acid (n=24), linked, unsubstituted + 24 UDP-N-acetyl-alpha-D-glucosamine(2-) <-> 24 H+ + Isohexadecanoyllipoteichoic acid (n=24), linked, N-acetyl-D-glucosamine + 24 UDP | cytosol | 2.7.8.- | GCF_001457875__.RAST.CDS.1031 | -
isoheptadecanoyl-lipoteichoic acid synthesis (n=24), linked, N-acetylglucosamine substituted | Isoheptadecanoyllipoteichoic acid (n=24), linked, unsubstituted + 24 UDP-N-acetyl-alpha-D-glucosamine(2-) <-> 24 H+ + Isoheptadecanoyllipoteichoic acid (n=24), linked, N-acetyl-D-glucosamine + 24 UDP | cytosol | 2.7.8.- | GCF_001457875__.RAST.CDS.1031 | -
UDP-N-acetylmuramoyl-L-alanyl-D-glutamyl-L-lysine:alanyl-D-alanine | D-Alanyl-D-alanine + ATP + UDP-N-acetylmuramoyl-L-alanyl-gamma-D-glutamyl-L-lysine <-> ADP + H+ + phosphate + UDP-N-acetylmuramoyl-L-alanyl-gamma-D-glutamyl-L-lysyl-D-alanyl-D-alanine | cytosol | - | GCF_001457875__.RAST.CDS.517 | -
UDP-N-acetylenolpyruvoylglucosamine reductase | H+ + NADPH + UDP-N-acetyl-3-O-(1-carboxyvinyl)-D-glucosamine -> NADP+ + UDP-N-acetylmuramate | cytosol | 1.1.1.158 | GCF_001457875__.RAST.CDS.1316 | -
UDP-N-acetylmuramoyl-L-alanine synthetase | L-alanine + ATP + UDP-N-acetylmuramate -> ADP + H+ + phosphate + UDP-N-acetylmuramoyl-L-alanine | cytosol | 6.3.2.8 | GCF_001457875__.RAST.CDS.522 | -
UDP-N-acetylmuramoyl-L-alanyl-D-glutamate synthetase | ATP + D-Glutamate + UDP-N-acetylmuramoyl-L-alanine -> ADP + H+ + phosphate + UDP-N-acetylmuramoyl-L-alanyl-D-glutamate | cytosol | 6.3.2.9 | GCF_001457875__.RAST.CDS.519 | -
UDP-N-acetylmuramoyl-L-alanyl-D-glutamyl-meso-2,6-diaminopimelate synthetase | meso-2,6-Diaminoheptanedioate + ATP + UDP-N-acetylmuramoyl-L-alanyl-D-glutamate -> ADP + H+ + phosphate + UDP-N-acetylmuramoyl-L-alanyl-D-gamma-glutamyl-meso-2,6-diaminopimelate | cytosol | 6.3.2.13 | GCF_001457875__.RAST.CDS.857 | -
UDP-N-acetylmuramoyl-L-alanyl-D-glutamyl-meso-2,6-diaminopimeloyl-D-alanyl-D-alanine synthetase | D-Alanyl-D-alanine + ATP + UDP-N-acetylmuramoyl-L-alanyl-D-gamma-glutamyl-meso-2,6-diaminopimelate -> ADP + H+ + phosphate + UDP-N-acetylmuramoyl-L-alanyl-D-glutamyl-meso-2,6-diaminopimeloyl-D-alanyl-D-alanine | cytosol | 6.3.2.15 | GCF_001457875__.RAST.CDS.517 | -
Undecaprenyl diphosphate synthase | Farnesyl diphosphate + 8 Isopentenyl diphosphate -> 8 Diphosphate + Undecaprenyl diphosphate | cytosol | 2.5.1.31 | - | -

Genes: GCF_001457875__.RAST.CDS.1031, GCF_001457875__.RAST.CDS.1117, GCF_001457875__.RAST.CDS.692, GCF_001457875__.RAST.CDS.759, GCF_001457875__.RAST.CDS.1373, GCF_001457875__.RAST.CDS.1229, GCF_001457875__.RAST.CDS.518, GCF_001457875__.RAST.CDS.1899, GCF_001457875__.RAST.CDS.1737, GCF_001457875__.RAST.CDS.1243, GCF_001457875__.RAST.CDS.857, GCF_001457875__.RAST.CDS.517, GCF_001457875__.RAST.CDS.521, GCF_001457875__.RAST.CDS.519, GCF_001457875__.RAST.CDS.522, GCF_001457875__.RAST.CDS.1316, GCF_001457875__.RAST.CDS.718

Subsystem: Cell wall biosynthesis